Pathway: Toll and Imd signaling pathway - Balaenoptera musculus (blue whale)
KEGG pathway bmus04624
Organism: Balaenoptera musculus (blue whale) (Eukaryotes > Animals > Mammals > Artiodactyla)
The steps and any description are KEGG's general ones. This genome's genes are matched to them by orthology.
Class: Organismal Systems > Immune system

Interactions and regulation (reference wiring, genes placed by orthology)
  IRAK4 binds MYD88 and IRAK1.
  IRAK1 phosphorylates NFKBIA.
  NFKBIA binds REL.
  BTRC/FBXW11 activates NFKBIA by ubiquitination.
  DUOX1/DUOX2 activates Hydrogen peroxide.
  MAP3K4 activates MAP2K3 by phosphorylation.
  MAP2K3 activates MAPK11 group (MAPK11, MAPK12, MAPK13, MAPK14) by phosphorylation.
  MAPK11 group activates ATF2 by phosphorylation.
  UBE2D1 group (UBE2D1, UBE2D2, UBE2D3, 118879899 [UBE2D], 118883223 [UBE2D], 118905479 [UBE2D]) binds UBE2V1/UBE2V2/118903358 [UBE2V] and BIRC2/BIRC3.
  UBE2V1/UBE2V2/118903358 [UBE2V] binds UBE2N/118895257 [UBE2N].
  BIRC2/BIRC3 binds UBE2N/118895257 [UBE2N].
  BIRC2/BIRC3 binds CASP8 (ubiquitination).
  CASP8 binds FADD.
  MAP3K7 activates MAP2K7 by phosphorylation.
  MAP3K7 binds TAB2.
  MAP2K7 activates MAPK8/MAPK9/MAPK10 by phosphorylation.
  IKBKB activates NFKB1 by phosphorylation.
  FAF1 inhibits NFKB1.

Genes
  PGLYRP1 (118884552): peptidoglycan recognition protein [K01446]
  PGLYRP2 (118892770): peptidoglycan recognition protein [K01446]
  118902430: peptidoglycan recognition protein [K01446]
  FADD (118899681): FAS-associated death domain protein isoform X1 [K02373]
  NFKB1 (118895446): LOW QUALITY PROTEIN: nuclear factor NF-kappa-B p105 subunit [K02580]
  BTRC (118882761): F-box/WD repeat-containing protein 1A isoform X1 [K03362]
  FBXW11 (118892058): F-box/WD repeat-containing protein 11 isoform X1 [K03362]
  CASP8 (118897732): caspase-8 isoform X1 [K04398; EC 3.4.22.61]
  TAB2 (118905110): TGF-beta-activated kinase 1 and MAP3K7-binding protein 2 [K04404]
  MAP3K7 (118905068): mitogen-activated protein kinase kinase kinase 7 isoform X1 [K04427; EC 2.7.11.25]
  MAP3K4 (118905198): mitogen-activated protein kinase kinase kinase 4 isoform X1 [K04428; EC 2.7.11.25]
  MAP2K7 (118892192): dual specificity mitogen-activated protein kinase kinase 7 isoform X1 [K04431; EC 2.7.12.2]
  MAP2K3 (118886770): dual specificity mitogen-activated protein kinase kinase 3 isoform X1 [K04432; EC 2.7.12.2]
  MAPK8 (118883114): mitogen-activated protein kinase 8 isoform X1 [K04440; EC 2.7.11.24]
  MAPK9 (118893249): LOW QUALITY PROTEIN: mitogen-activated protein kinase 9 [K04440; EC 2.7.11.24]
  MAPK10 (118896118): mitogen-activated protein kinase 10 isoform X1 [K04440; EC 2.7.11.24]
  MAPK11 (118901762): mitogen-activated protein kinase 11 isoform X1 [K04441; EC 2.7.11.24]
  MAPK12 (118901763): mitogen-activated protein kinase 12 isoform X1 [K04441; EC 2.7.11.24]
  MAPK13 (118904356): mitogen-activated protein kinase 13 isoform X1 [K04441; EC 2.7.11.24]
  MAPK14 (118904357): mitogen-activated protein kinase 14 isoform X1 [K04441; EC 2.7.11.24]
  JUN (118901549): transcription factor AP-1 [K04448]
  ATF2 (118898040): cyclic AMP-dependent transcription factor ATF-2 [K04450]
  MYD88 (118904029): myeloid differentiation primary response protein MyD88 isoform X1 [K04729]
  IRAK1 (118888703): interleukin-1 receptor-associated kinase 1 isoform X1 [K04730; EC 2.7.11.1]
  IRAK4 (118902731): interleukin-1 receptor-associated kinase 4 isoform X1 [K04733; EC 2.7.11.1]
  NFKBIA (118891010): NF-kappa-B inhibitor alpha [K04734]
  118879899: ubiquitin-conjugating enzyme E2 D3-like [K06689; EC 2.3.2.23]
  UBE2D1 (118882587): ubiquitin-conjugating enzyme E2 D1 isoform X1 [K06689; EC 2.3.2.23]
  118883223: ubiquitin-conjugating enzyme E2 D3-like [K06689; EC 2.3.2.23]
  UBE2D2 (118892211): ubiquitin-conjugating enzyme E2 D2 isoform X1 [K06689; EC 2.3.2.23]
  UBE2D3 (118895998): ubiquitin-conjugating enzyme E2 D3 isoform X1 [K06689; EC 2.3.2.23]
  118905479: ubiquitin-conjugating enzyme E2 D3-like [K06689; EC 2.3.2.23]
  IKBKB (118887797): inhibitor of nuclear factor kappa-B kinase subunit beta isoform X1 [K07209; EC 2.7.11.10]
  REL (118905645): c-Rel proto-oncogene protein [K09254]
  ANK2 (118895256): ankyrin-2 [K09255]
  118895257: ubiquitin-conjugating enzyme E2 N-like isoform X1 [K10580; EC 2.3.2.23]
  UBE2N (118902106): ubiquitin-conjugating enzyme E2 N [K10580; EC 2.3.2.23]
  UBE2V1 (118880820): ubiquitin-conjugating enzyme E2 variant 1 isoform X1 [K10704]
  UBE2V2 (118883439): ubiquitin-conjugating enzyme E2 variant 2 isoform X1 [K10704]
  118903358: LOW QUALITY PROTEIN: ubiquitin-conjugating enzyme E2 variant 2-like [K10704]
  DUOX1 (118889680): LOW QUALITY PROTEIN: dual oxidase 1 [K13411; EC 1.6.3.1, 1.11.1.-]
  DUOX2 (118890546): dual oxidase 2 isoform X1 [K13411; EC 1.6.3.1, 1.11.1.-]
  BIRC2 (118899241): baculoviral IAP repeat-containing protein 2 [K16060]
  BIRC3 (118899389): baculoviral IAP repeat-containing protein 3 [K16060]
  FAF1 (118893904): FAS-associated factor 1 [K20703]
